superpathway of fatty acid biosynthesis II (plant)

Organism: Glycine max
Source: SoyCyc table of 20230103 (computationally predicted pathway/genome database)

Identifier: PWY-5156
Pathway class: Fatty Acid Biosynthesis
Sub-pathways: palmitate biosynthesis II (bacteria and plants); stearate biosynthesis II (bacteria and plants); oleate biosynthesis I (plants); fatty acid biosynthesis initiation I
Evidence in the reference record: computational

Summary (from the reference record of this pathway):
Fatty acid biosynthesis in plants mainly occurs in plastids, although mitochondria are also capable to synthesize fatty acids[PMID 14660674]. The active sites for fatty acid biosynthesis are photosynthetic leaf mesophyll cells, seeds, and oil-accumulating fruits. In plants, the initial condensation of an acetyl group and a malonyl group to give rise to acetoacetyl-ACP is carried out by the condensing enzyme isoform KAS III. The enzyme specifically uses the substrates acetyl-CoA and malonyl-ACP. There is no evidence for the existence, or physiological significance if exists, of a bacterial version of the initial condensation reaction, which utilizes acetyl-ACP and malonyl-ACP[PMID 12624762]. Acetoacetyl-ACP (a beta-ketoacyl-ACP) then enters the elongation cycle, composed of four reactions. One cycle extends the chain length of an acyl-ACP by two carbon units using malonyl-ACP as the carbon donor. The condensing enzyme isoforms KASI and KASII are responsible for elongation steps from C4 to C16, and from C16 to C18, respectively. Unlike their bacterial counterparts, plants KAS I and KAS II do not accept unsaturated acyl-ACP substrates. In most plants, the primary products of the fatty acid elongation cycle are 16:0-ACP and 18:0-ACP. The first double bond is then introduced to 18:0-ACP by delta9 18:0-ACP desaturase, which is ubiquitous to all plants. Additional double bonds are inserted to oleate and palmitate after they are incorporated into lipids (glycolipid desaturation, phospholipid desaturation). Plants also contain very long-chain fatty acids (chain length larger than 18). The additional chain elongation occurs via the very long chain fatty acid biosynthesis pathway (very long chain fatty acid biosynthesis I) located in the ER. Free fatty acids are released from acyl-ACPs and are exported out of plastids.

Reaction steps:
[fatty acid biosynthesis initiation I]
1. acetyl-CoA + a [carboxyl-carrier protein dimer]-N6-carboxybiotinyl-L-lysine => malonyl-CoA + a [biotin carboxyl-carrier-protein dimer]-N6-biotinyl-L-lysine (EC 2.1.3.15; RXN0-5055)
   no enzyme is linked to this step in the database
2. malonyl-CoA + a soluble [acyl-carrier protein] => coenzyme A + a malonyl-[acp] (EC 2.3.1.39; MALONYL-COA-ACP-TRANSACYL-RXN)
   enzyme: [acyl-carrier-protein] S-malonyltransferase, encoded by Glyma.11G164500, Glyma.18G057700
3. acetyl-CoA + a malonyl-[acp] + H+ => an acetoacetyl-[acp] + coenzyme A + CO2 (EC 2.3.1.180; 2.3.1.180-RXN)
   enzyme: β-ketoacyl-ACP synthase, encoded by Glyma.15G003100, Glyma.09G277400, Glyma.18G211400
[palmitate biosynthesis II (bacteria and plants)]
4. an acetoacetyl-[acp] + NADPH + H+ => a (3R)-3-hydroxybutanoyl-[acp] + NADP+ (EC 1.1.1.100; RXN-9514)
   enzyme: 3-oxoacyl-[acyl-carrier-protein] reductase, encoded by Glyma.18G009200, Glyma.03G006500, Glyma.11G248000, Glyma.08G102100, Glyma.02G157200, Glyma.02G159200
5. a (3R)-3-hydroxybutanoyl-[acp] => H2O + a (2E)-but-2-enoyl-[acp] (EC 4.2.1.59; 4.2.1.58-RXN)
   enzyme: 3-hydroxyacyl-[acyl-carrier-protein] dehydratase, encoded by Glyma.05G118900, Glyma.05G118800, Glyma.15G052500, Glyma.08G073900, Glyma.08G179900
6. a (2E)-but-2-enoyl-[acp] + NADH + H+ => a butanoyl-[acp] + NAD+ (EC 1.3.1.9; RXN-9657)
   enzyme: enoyl-[acyl-carrier-protein] reductase (NADH), encoded by Glyma.18G156100, Glyma.11G101400, Glyma.08G345900, Glyma.08G178100, Glyma.12G027300
7. a butanoyl-[acp] + a malonyl-[acp] + H+ => a 3-oxohexanoyl-[acp] + CO2 + a soluble [acyl-carrier protein] (EC 2.3.1.179, 2.3.1.41; RXN-9516)
   enzyme: beta-ketoacyl-[acyl-carrier-protein] synthase II, encoded by Glyma.18G091100, Glyma.05G218600, Glyma.05G129600, Glyma.13G128000, Glyma.11G180750, Glyma.08G024700, Glyma.08G084300, Glyma.10G041100
8. a 3-oxohexanoyl-[acp] + NADPH + H+ => a (3R)-3-hydroxyhexanoyl-[acp] + NADP+ (EC 1.1.1.100; RXN-9518)
   enzyme: 3-oxoacyl-[acyl-carrier-protein] reductase, encoded by Glyma.18G009200, Glyma.03G006500, Glyma.11G248000, Glyma.08G102100, Glyma.02G157200, Glyma.02G159200
9. a (3R)-3-hydroxyhexanoyl-[acp] => a (2E)-hex-2-enoyl-[acp] + H2O (EC 4.2.1.59; RXN-9520)
   enzyme: 3-hydroxyacyl-[acyl-carrier-protein] dehydratase, encoded by Glyma.05G118900, Glyma.05G118800, Glyma.15G052500, Glyma.08G073900, Glyma.08G179900
10. a (2E)-hex-2-enoyl-[acp] + NADH + H+ => a hexanoyl-[acp] + NAD+ (EC 1.3.1.9; RXN-9658)
   enzyme: enoyl-[acyl-carrier-protein] reductase (NADH), encoded by Glyma.18G156100, Glyma.11G101400, Glyma.08G345900, Glyma.08G178100, Glyma.12G027300
11. a hexanoyl-[acp] + a malonyl-[acp] + H+ => a 3-oxooctanoyl-[acp] + CO2 + a soluble [acyl-carrier protein] (EC 2.3.1.179, 2.3.1.41; RXN-9523)
   enzyme: beta-ketoacyl-[acyl-carrier-protein] synthase II, encoded by Glyma.18G091100, Glyma.05G218600, Glyma.05G129600, Glyma.13G128000, Glyma.11G180750, Glyma.08G024700, Glyma.08G084300, Glyma.10G041100
12. a 3-oxooctanoyl-[acp] + NADPH + H+ => a (3R)-3-hydroxyoctanoyl-[acp] + NADP+ (EC 1.1.1.100; RXN-9524)
   enzyme: 3-oxoacyl-[acyl-carrier-protein] reductase, encoded by Glyma.18G009200, Glyma.03G006500, Glyma.11G248000, Glyma.08G102100, Glyma.02G157200, Glyma.02G159200
13. a (3R)-3-hydroxyoctanoyl-[acp] => a (2E)-oct-2-enoyl-[acp] + H2O (EC 4.2.1.59; 4.2.1.59-RXN)
   enzyme: 3-hydroxyacyl-[acyl-carrier-protein] dehydratase, encoded by Glyma.05G118900, Glyma.05G118800, Glyma.15G052500, Glyma.08G073900, Glyma.08G179900
14. a (2E)-oct-2-enoyl-[acp] + NADH + H+ => an octanoyl-[acp] + NAD+ (EC 1.3.1.9; RXN-9659)
   enzyme: enoyl-[acyl-carrier-protein] reductase (NADH), encoded by Glyma.18G156100, Glyma.11G101400, Glyma.08G345900, Glyma.08G178100, Glyma.12G027300
15. an octanoyl-[acp] + a malonyl-[acp] + H+ => a 3-oxodecanoyl-[acp] + CO2 + a soluble [acyl-carrier protein] (EC 2.3.1.179, 2.3.1.41; RXN-9527)
   enzyme: beta-ketoacyl-[acyl-carrier-protein] synthase II, encoded by Glyma.18G091100, Glyma.05G218600, Glyma.05G129600, Glyma.13G128000, Glyma.11G180750, Glyma.08G024700, Glyma.08G084300, Glyma.10G041100
16. a 3-oxodecanoyl-[acp] + NADPH + H+ => a (3R)-3-hydroxydecanoyl-[acp] + NADP+ (EC 1.1.1.100; RXN-9528)
   enzyme: 3-oxoacyl-[acyl-carrier-protein] reductase, encoded by Glyma.18G009200, Glyma.03G006500, Glyma.11G248000, Glyma.08G102100, Glyma.02G157200, Glyma.02G159200
17. a (3R)-3-hydroxydecanoyl-[acp] => a (2E)-dec-2-enoyl-[acp] + H2O (EC 4.2.1.59; RXN-9655)
   enzyme: 3-hydroxyacyl-[acyl-carrier-protein] dehydratase, encoded by Glyma.05G118900, Glyma.05G118800, Glyma.15G052500, Glyma.08G073900, Glyma.08G179900
18. a (2E)-dec-2-enoyl-[acp] + NADH + H+ => a decanoyl-[acp] + NAD+ (EC 1.3.1.9; RXN-9660)
   enzyme: enoyl-[acyl-carrier-protein] reductase (NADH), encoded by Glyma.18G156100, Glyma.11G101400, Glyma.08G345900, Glyma.08G178100, Glyma.12G027300
19. a decanoyl-[acp] + a malonyl-[acp] + H+ => a 3-oxododecanoyl-[acp] + CO2 + a soluble [acyl-carrier protein] (EC 2.3.1.179, 2.3.1.41; RXN-9531)
   enzyme: beta-ketoacyl-[acyl-carrier-protein] synthase II, encoded by Glyma.18G091100, Glyma.05G218600, Glyma.05G129600, Glyma.13G128000, Glyma.11G180750, Glyma.08G024700, Glyma.08G084300, Glyma.10G041100
20. a 3-oxododecanoyl-[acp] + NADPH + H+ => a (3R)-3-hydroxydodecanoyl-[acp] + NADP+ (EC 1.1.1.100; RXN-9532)
   enzyme: 3-oxoacyl-[acyl-carrier-protein] reductase, encoded by Glyma.18G009200, Glyma.03G006500, Glyma.11G248000, Glyma.08G102100, Glyma.02G157200, Glyma.02G159200
21. a (3R)-3-hydroxydodecanoyl-[acp] => a (2E)-dodec-2-enoyl-[acp] + H2O (EC 4.2.1.59; RXN-9533)
   enzyme: 3-hydroxyacyl-[acyl-carrier-protein] dehydratase, encoded by Glyma.05G118900, Glyma.05G118800, Glyma.15G052500, Glyma.08G073900, Glyma.08G179900
22. a (2E)-dodec-2-enoyl-[acp] + NADH + H+ => a dodecanoyl-[acp] + NAD+ (EC 1.3.1.9; RXN-9661)
   enzyme: enoyl-[acyl-carrier-protein] reductase (NADH), encoded by Glyma.18G156100, Glyma.11G101400, Glyma.08G345900, Glyma.08G178100, Glyma.12G027300
23. a dodecanoyl-[acp] + a malonyl-[acp] + H+ => a 3-oxotetradecanoyl-[acp] + CO2 + a soluble [acyl-carrier protein] (EC 2.3.1.41, 2.3.1.179; RXN-9535)
   enzyme: beta-ketoacyl-[acyl-carrier-protein] synthase I, encoded by Glyma.18G091100, Glyma.05G218600, Glyma.05G129600, Glyma.13G128000, Glyma.11G180750, Glyma.08G024700, Glyma.08G084300, Glyma.10G041100
24. a 3-oxotetradecanoyl-[acp] + NADPH + H+ => a (3R)-3-hydroxytetradecanoyl-[acp] + NADP+ (EC 1.1.1.100; RXN-9536)
   enzyme: 3-oxoacyl-[acyl-carrier-protein] reductase, encoded by Glyma.18G009200, Glyma.03G006500, Glyma.11G248000, Glyma.08G102100, Glyma.02G157200, Glyma.02G159200
25. a (3R)-3-hydroxytetradecanoyl-[acp] => a (2E)-tetradec-2-enoyl-[acp] + H2O (EC 4.2.1.59; RXN-9537)
   enzyme: 3-hydroxyacyl-[acyl-carrier-protein] dehydratase, encoded by Glyma.05G118900, Glyma.05G118800, Glyma.15G052500, Glyma.08G073900, Glyma.08G179900
26. a (2E)-tetradec-2-enoyl-[acp] + NADH + H+ => a myristoyl-[acp] + NAD+ (EC 1.3.1.9; RXN-9662)
   enzyme: enoyl-[acyl-carrier-protein] reductase (NADH), encoded by Glyma.18G156100, Glyma.11G101400, Glyma.08G345900, Glyma.08G178100, Glyma.12G027300
27. a myristoyl-[acp] + a malonyl-[acp] + H+ => a 3-oxohexadecanoyl-[acp] + CO2 + a soluble [acyl-carrier protein] (EC 2.3.1.179, 2.3.1.41; RXN-9539)
   enzyme: beta-ketoacyl-[acyl-carrier-protein] synthase II, encoded by Glyma.18G091100, Glyma.05G218600, Glyma.05G129600, Glyma.13G128000, Glyma.11G180750, Glyma.08G024700, Glyma.08G084300, Glyma.10G041100
28. a 3-oxohexadecanoyl-[acp] + NADPH + H+ => a (3R)-3-hydroxyhexadecanoyl-[acp] + NADP+ (EC 1.1.1.100; RXN-9540)
   enzyme: 3-oxoacyl-[acyl-carrier-protein] reductase, encoded by Glyma.18G009200, Glyma.03G006500, Glyma.11G248000, Glyma.08G102100, Glyma.02G157200, Glyma.02G159200
29. a (3R)-3-hydroxyhexadecanoyl-[acp] => H2O + a (2E)-hexadec-2-enoyl-[acp] (EC 4.2.1.59; 4.2.1.61-RXN)
   enzyme: 3-hydroxyacyl-[acyl-carrier-protein] dehydratase, encoded by Glyma.05G118900, Glyma.05G118800, Glyma.15G052500, Glyma.08G073900, Glyma.08G179900
30. a (2E)-hexadec-2-enoyl-[acp] + NADH + H+ => a palmitoyl-[acp] + NAD+ (EC 1.3.1.9; RXN-9663)
   enzyme: enoyl-[acyl-carrier-protein] reductase (NADH), encoded by Glyma.18G156100, Glyma.11G101400, Glyma.08G345900, Glyma.08G178100, Glyma.12G027300
31. a palmitoyl-[acp] + H2O => palmitate + a soluble [acyl-carrier protein] + H+ (EC 3.1.2.14; RXN-9549)
   enzyme: oleoyl-[acyl-carrier-protein] hydrolase, encoded by Glyma.06G211300, Glyma.05G012300, Glyma.01G080400, Glyma.17G120400, Glyma.04G151600
32. palmitate + coenzyme A + ATP => palmitoyl-CoA + diphosphate + AMP (EC 6.2.1.3; RXN-9623)
   enzyme: long-chain-fatty-acid--CoA ligase, encoded by Glyma.18G076900, Glyma.07G019100, Glyma.08G204300, Glyma.08G329700
   enzyme: palmitate-CoA ligase, encoded by Glyma.19G218300, Glyma.06G112900, Glyma.14G149700, Glyma.U043801, Glyma.05G216600, Glyma.05G087900, Glyma.13G010100, Glyma.13G079900, Glyma.11G122500, Glyma.11G017900, Glyma.07G116200, Glyma.07G161900, Glyma.01G225200, Glyma.08G022401, Glyma.10G249700, Glyma.10G092900, Glyma.10G010800, Glyma.12G047400, Glyma.12G104450, Glyma.02G010300, Glyma.20G060300, Glyma.20G060100, Glyma.20G007900, Glyma.20G143900
33. a dodecanoyl-[acp] + H2O => a soluble [acyl-carrier protein] + laurate + H+ (EC 3.1.2.21; 3.1.2.21-RXN)
   enzyme: dodecanoyl-[acyl-carrier-protein] hydrolase, encoded by Glyma.06G211300, Glyma.05G012300, Glyma.01G080400, Glyma.17G120400, Glyma.04G151600
   follows step 22
34. laurate + coenzyme A + ATP => lauroyl-CoA + diphosphate + AMP (EC 6.2.1.2, 6.2.1.3; RXN-16393)
   enzyme: medium-chain acyl-CoA ligase, encoded by Glyma.09G029900, Glyma.07G242100, Glyma.15G135700, Glyma.08G185600, Glyma.02G059300, Glyma.17G031800, Glyma.16G142200
[stearate biosynthesis II (bacteria and plants)]
35. a palmitoyl-[acp] + malonyl-CoA + H+ => a 3-oxooctadecanoyl-[acp] + CO2 + coenzyme A (EC 2.3.1.41; RXN-9632)
   no enzyme is linked to this step in the database
36. a 3-oxooctadecanoyl-[acp] + NADPH + H+ => a (3R)-3-hydroxyoctadecanoyl-[acp] + NADP+ (EC 1.1.1.100; RXN-9633)
   enzyme: 3-oxoacyl-[acyl-carrier-protein] reductase, encoded by Glyma.18G009200, Glyma.03G006500, Glyma.11G248000, Glyma.08G102100, Glyma.02G157200, Glyma.02G159200
37. a (3R)-3-hydroxyoctadecanoyl-[acp] => a (2E)-octadec-2-enoyl-[acp] + H2O (EC 4.2.1.59; RXN-9634)
   enzyme: 3-hydroxyacyl-[acyl-carrier-protein] dehydratase, encoded by Glyma.05G118900, Glyma.05G118800, Glyma.15G052500, Glyma.08G073900, Glyma.08G179900
38. a (2E)-octadec-2-enoyl-[acp] + NADH + H+ => a stearoyl-[acp] + NAD+ (EC 1.3.1.9; RXN-9635)
   enzyme: enoyl-[acyl-carrier-protein] reductase (NADH), encoded by Glyma.18G156100, Glyma.11G101400, Glyma.08G345900, Glyma.08G178100, Glyma.12G027300
39. a stearoyl-[acp] + H2O => stearate + a soluble [acyl-carrier protein] + H+ (EC 3.1.2.14; RXN-9548)
   enzyme: oleoyl-[acyl-carrier-protein] hydrolase, encoded by Glyma.06G211300, Glyma.05G012300, Glyma.01G080400, Glyma.17G120400, Glyma.04G151600
40. stearate + coenzyme A + ATP => stearoyl-CoA + AMP + diphosphate (EC 6.2.1.3; RXN-16380)
   enzyme: long-chain-fatty-acid--CoA ligase, encoded by Glyma.18G076900, Glyma.19G218300, Glyma.06G112900, Glyma.14G149700, Glyma.U043801, Glyma.05G216600, Glyma.05G087900, Glyma.13G010100, Glyma.13G079900, Glyma.11G122500, Glyma.11G017900, Glyma.07G019100, Glyma.07G116200, Glyma.07G161900, Glyma.01G225200, Glyma.08G204300, Glyma.08G329700, Glyma.08G022401, Glyma.10G249700, Glyma.10G092900, Glyma.10G010800, Glyma.12G047400, Glyma.12G104450, Glyma.02G010300, Glyma.20G060300, Glyma.20G060100, Glyma.20G007900, Glyma.20G143900
[oleate biosynthesis I (plants)]
41. a stearoyl-[acp] + 2 reduced ferredoxin [iron-sulfur] cluster + dioxygen + 2 H+ => an oleoyl-[acp] + 2 oxidized ferredoxin [iron-sulfur] cluster + 2 H2O (EC 1.14.19.2; RXN-7903)
   enzyme: stearoyl-[acyl-carrier-protein] 9-desaturase, encoded by Glyma.02G138100, Glyma.07G207200, Glyma.13G038600, Glyma.14G121400
42. an oleoyl-[acp] + H2O => a soluble [acyl-carrier protein] + oleate + H+ (EC 3.1.2.14; 3.1.2.14-RXN)
   enzyme: Oleoyl-[acyl-carrier-protein] hydrolase, encoded by Glyma.04G197500, Glyma.04G197400, Glyma.20G122900, Glyma.10G268200, Glyma.08G349200, Glyma.06G168000, Glyma.06G168100, Glyma.18G167300, Glyma.06G211300, Glyma.05G012300, Glyma.17G120400, Glyma.04G151600
   enzyme: oleoyl-[acyl-carrier-protein] hydrolase, encoded by Glyma.01G080400
43. oleate + coenzyme A + ATP => oleoyl-CoA + AMP + diphosphate (EC 6.2.1.3; RXN-9644)
   enzyme: long-chain-fatty-acid--CoA ligase, encoded by Glyma.18G076900, Glyma.07G019100, Glyma.08G204300, Glyma.08G329700
   enzyme: acyl-CoA synthetase, encoded by Glyma.19G218300, Glyma.06G112900, Glyma.14G149700, Glyma.U043801, Glyma.05G216600, Glyma.05G087900, Glyma.13G010100, Glyma.13G079900, Glyma.11G122500, Glyma.11G017900, Glyma.07G116200, Glyma.07G161900, Glyma.01G225200, Glyma.08G022401, Glyma.10G249700, Glyma.10G092900, Glyma.10G010800, Glyma.12G047400, Glyma.12G104450, Glyma.02G010300, Glyma.20G060300, Glyma.20G060100, Glyma.20G007900, Glyma.20G143900

Genes (81): Glyma.11G164500, Glyma.18G057700, Glyma.15G003100, Glyma.09G277400, Glyma.18G211400, Glyma.18G009200, Glyma.03G006500, Glyma.11G248000, Glyma.08G102100, Glyma.02G157200, Glyma.02G159200, Glyma.05G118900, Glyma.05G118800, Glyma.15G052500, Glyma.08G073900, Glyma.08G179900, Glyma.18G156100, Glyma.11G101400, Glyma.08G345900, Glyma.08G178100, Glyma.12G027300, Glyma.18G091100, Glyma.05G218600, Glyma.05G129600, Glyma.13G128000, Glyma.11G180750, Glyma.08G024700, Glyma.08G084300, Glyma.10G041100, Glyma.06G211300, Glyma.05G012300, Glyma.01G080400, Glyma.17G120400, Glyma.04G151600, Glyma.18G076900, Glyma.19G218300, Glyma.06G112900, Glyma.14G149700, Glyma.U043801, Glyma.05G216600, Glyma.05G087900, Glyma.13G010100, Glyma.13G079900, Glyma.11G122500, Glyma.11G017900, Glyma.07G019100, Glyma.07G116200, Glyma.07G161900, Glyma.01G225200, Glyma.08G204300, Glyma.08G329700, Glyma.08G022401, Glyma.10G249700, Glyma.10G092900, Glyma.10G010800, Glyma.12G047400, Glyma.12G104450, Glyma.02G010300, Glyma.20G060300, Glyma.20G060100, Glyma.20G007900, Glyma.20G143900, Glyma.09G029900, Glyma.07G242100, Glyma.15G135700, Glyma.08G185600, Glyma.02G059300, Glyma.17G031800, Glyma.16G142200, Glyma.02G138100, Glyma.07G207200, Glyma.13G038600, Glyma.14G121400, Glyma.04G197500, Glyma.04G197400, Glyma.20G122900, Glyma.10G268200, Glyma.08G349200, Glyma.06G168000, Glyma.06G168100, Glyma.18G167300
